# Ubiquinone and other terpenoid-quinone biosynthesis - Companilactobacillus ginsenosidimutans
KEGG pathway lgn00130
Organism: Companilactobacillus ginsenosidimutans (Prokaryotes > Bacteria > Bacilli > Companilactobacillus)
The steps and any description are KEGG's general ones. This genome's genes are matched to them by orthology.
Class: Metabolism > Metabolism of cofactors and vitamins

Ubiquinone (UQ), also called coenzyme Q, and plastoquinone (PQ) are electron carriers in oxidative phosphorylation and photosynthesis, respectively. The quinoid nucleus of ubiquinone is derived from the shikimate pathway; 4-hydroxybenzoate is directly formed from chorismate in bacteria, while it can be formed from either chorismate or tyrosine in yeast. The following biosynthesis of terpenoid moiety involves reactions of prenylation, decarboxylation, and three hydroxylations alternating with three methylations. The order of these reactions are somewhat different between bacteria and yeast. Phylloquinone (vitamin K1), menaquinone (vitamin K2), and tocopherol (vitamin E) are fat-soluble vitamins. Phylloquinone is a compound present in all photosynthetic plants serving as a cofactor for photosystem I-mediated electron transport. Menaquinone is an obligatory component of the electron-transfer pathway in bacteria.

[Menaquinone biosynthesis, chorismate (+ polyprenyl-PP) => menaquinol (module M00116, partly present)]
Step 1: Chorismate <=> Isochorismate. Reaction R01717. No gene is listed for this step.
Step 2: Isochorismate => 2-Succinyl-5-enolpyruvyl-6-hydroxy-3-cyclohexene-1-carboxylate. Isochorismate + 2-Oxoglutarate <=> 2-Succinyl-5-enolpyruvyl-6-hydroxy-3-cyclohexene-1-carboxylate + CO2 (R08165, EC 2.2.1.9). Catalysed by 2-succinyl-5-enolpyruvyl-6-hydroxy-3-cyclohexene-1-carboxylate synthase: ABM34_02195.
Step 3: 2-Succinyl-5-enolpyruvyl-6-hydroxy-3-cyclohexene-1-carboxylate => (1R,6R)-6-Hydroxy-2-succinylcyclohexa-2,4-diene-1-carboxylate. 2-Succinyl-5-enolpyruvyl-6-hydroxy-3-cyclohexene-1-carboxylate <=> (1R,6R)-6-Hydroxy-2-succinylcyclohexa-2,4-diene-1-carboxylate + Pyruvate (R08166, EC 4.2.99.20). Catalysed by 2-succinyl-6-hydroxy-2,4-cyclohexadiene-1-carboxylate synthase: ABM34_02200.
Step 4: (1R,6R)-6-Hydroxy-2-succinylcyclohexa-2,4-diene-1-carboxylate => 2-Succinylbenzoate. 2-Succinylbenzoate + H2O <=> (1R,6R)-6-Hydroxy-2-succinylcyclohexa-2,4-diene-1-carboxylate (R04031, EC 4.2.1.113). Catalysed by o-succinylbenzoate synthase: ABM34_03590.
Step 5: 2-Succinylbenzoate => 2-Succinylbenzoyl-CoA. ATP + 2-Succinylbenzoate + CoA <=> AMP + Diphosphate + 2-Succinylbenzoyl-CoA (R04030, EC 6.2.1.26). Catalysed by o-succinylbenzoate---CoA ligase: ABM34_06755.
Step 6: 2-Succinylbenzoyl-CoA <=> 1,4-Dihydroxy-2-naphthoyl-CoA. 2-Succinylbenzoyl-CoA <=> 1,4-Dihydroxy-2-naphthoyl-CoA + H2O (R07263, EC 4.1.3.36). Catalysed by naphthoate synthase: ABM34_06750.
Step 7: 1,4-Dihydroxy-2-naphthoyl-CoA => 1,4-Dihydroxy-2-naphthoate. 1,4-Dihydroxy-2-naphthoyl-CoA + H2O <=> 1,4-Dihydroxy-2-naphthoate + CoA (R07262, EC 3.1.2.28). Catalysed by 1,4-dihydroxy-2-naphthoyl-CoA hydrolase: ABM34_06745.
Step 8: 1,4-Dihydroxy-2-naphthoate + all-trans-Polyprenyl diphosphate => Demethylmenaquinol. all-trans-Polyprenyl diphosphate + 1,4-Dihydroxy-2-naphthoate <=> Demethylmenaquinol + Diphosphate + CO2 (R10757, EC 2.5.1.74). Catalysed by 1,4-dihydroxy-2-naphthoate polyprenyltransferase: ABM34_03870, ABM34_09375.
Step 9: Demethylmenaquinol => Menaquinol. Demethylmenaquinol + S-Adenosyl-L-methionine <=> Menaquinol + S-Adenosyl-L-homocysteine (R09736, EC 2.1.1.163). Catalysed by demethylmenaquinone methyltransferase / 2-methoxy-6-polyprenyl-1,4-benzoquinol methylase: ABM34_10725.

[Further reactions]
2-Methoxy-6-all-trans-polyprenyl-1,4-benzoquinol => 5-Methoxy-2-methyl-3-(all-trans-polyprenyl)benzene-1,4-diol. S-Adenosyl-L-methionine + 2-Methoxy-6-all-trans-polyprenyl-1,4-benzoquinol <=> S-Adenosyl-L-homocysteine + 5-Methoxy-2-methyl-3-(all-trans-polyprenyl)benzene-1,4-diol (R09737, EC 2.1.1.201). Catalysed by demethylmenaquinone methyltransferase / 2-methoxy-6-polyprenyl-1,4-benzoquinol methylase: ABM34_10725.
Phylloquinone => Phylloquinol. Phylloquinone + NADH + H+ <=> Phylloquinol + NAD+ (R03816, EC 1.6.5.2). Catalysed by NAD(P)H dehydrogenase (quinone): ABM34_06045, ABM34_07575; NAD(P)H dehydrogenase (quinone): ABM34_10210.
Menaquinone => Menaquinol. Menaquinone + H+ + NADH <=> Menaquinol + NAD+ (R02964, EC 1.6.5.2). Catalysed by NAD(P)H dehydrogenase (quinone): ABM34_06045, ABM34_07575; NAD(P)H dehydrogenase (quinone): ABM34_10210.
2-Polyprenyl-6-methoxy-1,4-benzoquinone + S-Adenosyl-L-methionine <=> 2-Polyprenyl-3-methyl-6-methoxy-1,4-benzoquinone + S-Adenosyl-L-homocysteine (R08774). Catalysed by demethylmenaquinone methyltransferase / 2-methoxy-6-polyprenyl-1,4-benzoquinol methylase: ABM34_10725.

[Compounds on the reference map, across all species]
L-Tyrosine; 4-Hydroxybenzoate; p-Coumaroyl-CoA; Chorismate; Geranyl diphosphate; Geranylgeranyl diphosphate; Ubiquinol; trans-Cinnamate; Homogentisate; 4-Coumarate; Menaquinone; Isochorismate; 3-(4-Hydroxyphenyl)pyruvate; Phylloquinone; alpha-Tocopherol; gamma-Tocopherol; 2-Succinylbenzoate; 4-Hydroxybenzoyl-CoA; 2-Succinylbenzoyl-CoA; Phylloquinol; 1,4-Dihydroxy-2-naphthoate; (R)-3-(4-Hydroxyphenyl)lactate; 4-(beta-D-Glucosyloxy)benzoate; all-trans-Nonaprenyl diphosphate; Phytyl diphosphate; 2-Polyprenylphenol; (1R,6R)-6-Hydroxy-2-succinylcyclohexa-2,4-diene-1-carboxylate; Menaquinol; all-trans-Polyprenyl diphosphate; 4-Hydroxy-3-polyprenylbenzoate; Vitamin K1 epoxide; Spirodilactone; Geranylhydroquinone; 2-Phytyl-1,4-naphthoquinone; delta-Tocopherol; beta-Tocopherol; alpha-Tocotrienol; beta-Tocotrienol; gamma-Tocotrienol; delta-Tocotrienol; 1,4-Dihydroxy-2-naphthoyl-CoA; 2-Methyl-6-phytylquinol; 2,3-Dimethyl-5-phytylquinol; 2-Succinyl-5-enolpyruvyl-6-hydroxy-3-cyclohexene-1-carboxylate; Plastoquinol-9; Futalosine; Dehypoxanthine futalosine; Cyclic dehypoxanthine futalosine; 1,4-Dihydroxy-6-naphthoate; Shikonin; 2-Polyprenyl-6-hydroxyphenol; 2-Polyprenyl-6-methoxyphenol; 3,4-Dihydroxy-5-polyprenylbenzoate; 3-Methoxy-4-hydroxy-5-polyprenylbenzoate; 2-Methyl-6-solanyl-1,4-benzoquinol; Geranyl-hydroxybenzoate; 3''-Hydroxy-geranylhydroquinone; Deoxyshikonin; Dihydroechinofuran; Dihydroshikonofuran; Demethylmenaquinol; 2-Methoxy-6-all-trans-polyprenyl-1,4-benzoquinol; 5-Methoxy-2-methyl-3-(all-trans-polyprenyl)benzene-1,4-diol; 2,3-Epoxymenaquinone; 6-Geranylgeranyl-2-methylbenzene-1,4-diol; 6-Geranylgeranyl-2,3-dimethylbenzene-1,4-diol; 3-[(1-Carboxyvinyl)oxy]benzoate; 6-Amino-6-deoxyfutalosine; Demethylphylloquinol; 3-Demethylubiquinol; 2-Carboxy-1,4-naphthoquinone

[Related pathways]
Oxidative phosphorylation; Phenylalanine, tyrosine and tryptophan biosynthesis; Terpenoid backbone biosynthesis
